RNA degradation - Chryseobacterium capnotolerans
KEGG pathway ccao03018
Organism: Chryseobacterium capnotolerans (Prokaryotes > Bacteria > Bacteroidota > Chryseobacterium)
Projected from a reference pathway through KEGG orthologs, so not all of it need apply to this organism.
Class: Genetic Information Processing > Folding, sorting and degradation

Genes
  eno (H5J24_20025): phosphopyruvate hydratase [K01689; EC 4.2.1.11]
  H5J24_15105: polyribonucleotide nucleotidyltransferase [K00962; EC 2.7.7.8]
  H5J24_05385: DEAD/DEAH box helicase [K11927; EC 5.6.2.7]
  H5J24_09960: DEAD/DEAH box helicase [K11927; EC 5.6.2.7]
  H5J24_13365: DEAD/DEAH box helicase [K11927; EC 5.6.2.7]
  H5J24_16655: DEAD/DEAH box helicase [K11927; EC 5.6.2.7]
  rnr (H5J24_22790): ribonuclease R [K12573; EC 3.1.13.1]
  H5J24_16695: DEAD/DEAH box helicase [K05592; EC 5.6.2.7]
  H5J24_02335: RecQ family ATP-dependent DNA helicase [K03654; EC 5.6.2.4]
  recQ (H5J24_07975): DNA helicase RecQ [K03654; EC 5.6.2.4]
  rho (H5J24_21200): transcription termination factor Rho [K03628]
  rny (H5J24_13720): ribonuclease Y [K18682; EC 3.1.-.-]
  pfkA (H5J24_01885): 6-phosphofructokinase [K00850; EC 2.7.1.11]
  dnaK (H5J24_03665): molecular chaperone DnaK [K04043]
  groL (H5J24_01585): chaperonin GroEL [K04077; EC 5.6.1.7]
  ppk1 (H5J24_03640): polyphosphate kinase 1 [K00937; EC 2.7.4.1]
  H5J24_03950: HD domain-containing protein [K00974; EC 2.7.7.72, 3.1.3.-, 3.1.4.-]
